# Amino acid metabolism > biosynthesis > aspartate family > aspartate-derived amino acids > methionine > transsulfuration pathway

Organism: Sorghum bicolor
Source: MapMan bin assignment (PLAZA 5.0)

Amino acid metabolism > biosynthesis > aspartate family > aspartate-derived amino acids > methionine > transsulfuration pathway > cystathionine gamma-synthase (2):
- Sobic.001G357300
- LOC8059635 (probable cystathionine gamma-synthase 2)

Amino acid metabolism > biosynthesis > aspartate family > aspartate-derived amino acids > methionine > transsulfuration pathway > cystathionine beta-lyase (1):
LOC8064048

Identifier: 4.1.2.2.6.1
Parent bin: Amino acid metabolism > biosynthesis > aspartate family > aspartate-derived amino acids > methionine
Child terms with annotated genes: Amino acid metabolism > biosynthesis > aspartate family > aspartate-derived amino acids > methionine > transsulfuration pathway > cystathionine gamma-synthase (2); Amino acid metabolism > biosynthesis > aspartate family > aspartate-derived amino acids > methionine > transsulfuration pathway > cystathionine beta-lyase (1)
